Organism: Isoptericola sediminis. Proteins placed by automatic annotation (unreviewed entries).

Sub-pathway: glycine from L-serine
Step 1 of 1: glycine hydroxymethyltransferase (EC 2.1.2.1). Genes: glyA (HLI28_00105, A0A849JRL0)
  (6R)-5,10-methylene-5,6,7,8-tetrahydrofolate + glycine + H2O = (6S)-5,6,7,8-tetrahydrofolate + L-serine [RHEA:15481]

Pathway: glycine biosynthesis (amino-acid biosynthesis) in Isoptericola sediminis.
